A KEGG organism pathway
Organism: Vagococcus lutrae (Prokaryotes > Bacteria > Bacilli > Vagococcus)
Derived from the reference map by orthology, which does not show that the pathway is active here.
Only part of this genome's gene assignments is listed here.

Reactions:
- L-Tyrosine => L-Tyrosyl-tRNA(Tyr). ATP + L-Tyrosine + tRNA(Tyr) <=> AMP + Diphosphate + L-Tyrosyl-tRNA(Tyr) (R02918, EC 6.1.1.1). Catalysed by tyrosyl-tRNA synthetase: tyrS (M2919_01435).
- L-Alanine => L-Alanyl-tRNA. ATP + L-Alanine + tRNA(Ala) <=> AMP + Diphosphate + L-Alanyl-tRNA (R03038, EC 6.1.1.7). Catalysed by alanyl-tRNA synthetase: alaS (M2919_00560).
- L-Arginine => L-Arginyl-tRNA(Arg). ATP + L-Arginine + tRNA(Arg) <=> AMP + Diphosphate + L-Arginyl-tRNA(Arg) (R03646, EC 6.1.1.19). Catalysed by arginyl-tRNA synthetase: argS (M2919_09650).
- L-Asparagine => L-Asparaginyl-tRNA(Asn). ATP + L-Asparagine + tRNA(Asn) <=> AMP + Diphosphate + L-Asparaginyl-tRNA(Asn) (R03648, EC 6.1.1.22). Catalysed by asparaginyl-tRNA synthetase: asnS (M2919_02280).
- L-Asparaginyl-tRNA(Asn) => L-Aspartyl-tRNA(Asn). L-Asparaginyl-tRNA(Asn) + L-Glutamate + Orthophosphate + ADP <=> L-Aspartyl-tRNA(Asn) + L-Glutamine + ATP + H2O (R04212, EC 6.3.5.6). Catalysed by aspartyl-tRNA(Asn)/glutamyl-tRNA(Gln) amidotransferase subunit A: gatA (M2919_04285); aspartyl-tRNA(Asn)/glutamyl-tRNA(Gln) amidotransferase subunit B: gatB (M2919_04280); aspartyl-tRNA(Asn)/glutamyl-tRNA(Gln) amidotransferase subunit C: gatC (M2919_04290).
- L-Cysteine => L-Cysteinyl-tRNA(Cys). ATP + L-Cysteine + tRNA(Cys) <=> AMP + Diphosphate + L-Cysteinyl-tRNA(Cys) (R03650, EC 6.1.1.16). Catalysed by cysteinyl-tRNA synthetase: cysS (M2919_07445).
- L-Glutamate => L-Glutamyl-tRNA(Gln). ATP + L-Glutamate + tRNA(Gln) <=> AMP + Diphosphate + L-Glutamyl-tRNA(Gln) (R03651, EC 6.1.1.24). Catalysed by nondiscriminating glutamyl-tRNA synthetase: gltX (M2919_07435).
- Glutaminyl-tRNA => L-Glutamyl-tRNA(Gln). Glutaminyl-tRNA + L-Glutamate + Orthophosphate + ADP <=> L-Glutamyl-tRNA(Gln) + L-Glutamine + ATP + H2O (R03905, EC 6.3.5.7). Catalysed by aspartyl-tRNA(Asn)/glutamyl-tRNA(Gln) amidotransferase subunit A: gatA; aspartyl-tRNA(Asn)/glutamyl-tRNA(Gln) amidotransferase subunit B: gatB; aspartyl-tRNA(Asn)/glutamyl-tRNA(Gln) amidotransferase subunit C: gatC.
- Glycine => Glycyl-tRNA(Gly). ATP + Glycine + tRNA(Gly) <=> AMP + Diphosphate + Glycyl-tRNA(Gly) (R03654, EC 6.1.1.14). Catalysed by glycyl-tRNA synthetase alpha chain: glyQ (M2919_01190); glycyl-tRNA synthetase beta chain: glyS (M2919_01195).
- L-Histidine => L-Histidyl-tRNA(His). ATP + L-Histidine + tRNA(His) <=> AMP + Diphosphate + L-Histidyl-tRNA(His) (R03655, EC 6.1.1.21). Catalysed by histidyl-tRNA synthetase: hisS (M2919_07340).
- L-Isoleucine => L-Isoleucyl-tRNA(Ile). ATP + L-Isoleucine + tRNA(Ile) <=> AMP + Diphosphate + L-Isoleucyl-tRNA(Ile) (R03656, EC 6.1.1.5). Catalysed by isoleucyl-tRNA synthetase: ileS (M2919_03950).
- L-Leucine => L-Leucyl-tRNA. ATP + L-Leucine + tRNA(Leu) <=> AMP + Diphosphate + L-Leucyl-tRNA (R03657, EC 6.1.1.4). Catalysed by leucyl-tRNA synthetase: leuS (M2919_03780).
- L-Lysine => L-Lysyl-tRNA. ATP + L-Lysine + tRNA(Lys) <=> AMP + Diphosphate + L-Lysyl-tRNA (R03658, EC 6.1.1.6). Catalysed by lysyl-tRNA synthetase, class II: lysS (M2919_07955).
- L-Methionine => L-Methionyl-tRNA. ATP + L-Methionine + tRNA(Met) <=> AMP + Diphosphate + L-Methionyl-tRNA (R03659, EC 6.1.1.10). Catalysed by methionyl-tRNA synthetase: metG (M2919_05065).
- L-Methionyl-tRNA + 10-Formyltetrahydrofolate <=> Tetrahydrofolate + N-Formylmethionyl-tRNA (R03940, EC 2.1.2.9). Catalysed by methionyl-tRNA formyltransferase: fmt (M2919_03695).
- L-Phenylalanine => L-Phenylalanyl-tRNA(Phe). ATP + L-Phenylalanine + tRNA(Phe) <=> AMP + Diphosphate + L-Phenylalanyl-tRNA(Phe) (R03660, EC 6.1.1.20). Catalysed by phenylalanyl-tRNA synthetase alpha chain: pheS (M2919_00670); phenylalanyl-tRNA synthetase beta chain: pheT (M2919_00675).
- L-Serine => L-Seryl-tRNA(Ser). ATP + L-Serine + tRNA(Ser) <=> AMP + Diphosphate + L-Seryl-tRNA(Ser) (R03662, EC 6.1.1.11). Catalysed by seryl-tRNA synthetase: serS (M2919_06465).
- L-Threonine => L-Threonyl-tRNA(Thr). ATP + L-Threonine + tRNA(Thr) <=> AMP + Diphosphate + L-Threonyl-tRNA(Thr) (R03663, EC 6.1.1.3). Catalysed by threonyl-tRNA synthetase: thrS (M2919_08645).
- L-Tryptophan => L-Tryptophanyl-tRNA(Trp). ATP + L-Tryptophan + tRNA(Trp) <=> AMP + Diphosphate + L-Tryptophanyl-tRNA(Trp) (R03664, EC 6.1.1.2). Catalysed by tryptophanyl-tRNA synthetase: trpS (M2919_07835).
- L-Aspartate => L-Aspartyl-tRNA(Asp). tRNA(Asp) + L-Aspartate + ATP <=> L-Aspartyl-tRNA(Asp) + Diphosphate + AMP (R05577, EC 6.1.1.12). Catalysed by aspartyl-tRNA synthetase: aspS (M2919_07345).
- L-Glutamate => L-Glutamyl-tRNA(Glu). tRNA(Glu) + L-Glutamate + ATP <=> L-Glutamyl-tRNA(Glu) + Diphosphate + AMP (R05578, EC 6.1.1.24). Catalysed by nondiscriminating glutamyl-tRNA synthetase: gltX.
- L-Serine => L-Seryl-tRNA(Sec). ATP + L-Serine + tRNA(Sec) <=> AMP + Diphosphate + L-Seryl-tRNA(Sec) (R08218, EC 6.1.1.11). Catalysed by seryl-tRNA synthetase: serS.
- L-Seryl-tRNA(Sec) => L-Selenocysteinyl-tRNA(Sec). L-Seryl-tRNA(Sec) + Selenophosphoric acid <=> L-Selenocysteinyl-tRNA(Sec) + Orthophosphate (R08219, EC 2.9.1.1). Catalysed by L-seryl-tRNA(Ser) seleniumtransferase: selA (M2919_00050).

Other genes on the map:
- M2919_04340: tRNA-His [K14226]
- M2919_00180: tRNA-Tyr [K14236]
- M2919_04350: tRNA-Tyr [K14236]
- M2919_00030: tRNA-Sec [K14238]

The pathway described above: Aminoacyl-tRNA biosynthesis - Vagococcus lutrae
KEGG pathway vlu00970
Class: Genetic Information Processing > Translation
